RNA degradation - Candidatus Fermentimicrarchaeum limneticum
KEGG pathway flt03018
Organism: Candidatus Fermentimicrarchaeum limneticum (Prokaryotes > Archaea > Microcaldota > Fermentimicrarchaeum)
Genes are placed on KEGG's reference pathway by orthology. The organism may not use every step.
Class: Genetic Information Processing > Folding, sorting and degradation

The correct processing, quality control and turnover of cellular RNA molecules are critical to many aspects in the expression of genetic information. In eukaryotes, two major pathways of mRNA decay exist and both pathways are initiated by poly(A) shortening of the mRNA. In the 5' to 3' pathway, this is followed by decapping which then permits the 5' to 3' exonucleolytic degradation of transcripts. In the 3' to 5' pathway, the exosome, a large multisubunit complex, plays a key role. The exosome exists in archaeal cells, too. In bacteria, endoribonuclease E, a key enzyme involved in RNA decay and processing, organizes a protein complex called degradosome. RNase E or R interacts with the phosphate-dependent exoribonuclease polynucleotide phosphorylase, DEAD-box helicases, and additional factors in the RNA-degrading complex.

Genes:
- Sv326_0919: Exosome complex RNA-binding protein Csl4 [K07573]
- Sv326_0111: Exosome complex exonuclease RRP4 [K03679]
- Sv326_0113: Exosome complex exonuclease RRP45 [K12589]
- Sv326_0112: Exosome complex exonuclease RRP41 [K11600]
- Sv326_0753: Enolase [K01689; EC 4.2.1.11]
- Sv326_0624: Ribonuclease R [K12573; EC 3.1.13.1]
- Sv326_0503: hypothetical protein [K12574; EC 3.1.-.-]
